Path2Models BMID000000141359: Valine, leucine and isoleucine degradation
Organism: Drosophila persimilis
35 reactions and 32 genes.
The model assigns no subsystems; reactions are grouped by the KEGG pathway of their KEGG reaction, so a group may be only a fragment of its pathway. Arrows are two-way because the pipeline did not curate directions.

1. succinyl-CoA:acetoacetate CoA-transferase, EC 2.8.3.5
   acetoacetate + succinyl-CoA(5-) ⇌ acetoacetyl-CoA(4-) + succinate(2-)  (intracellular)
   Genes: SCOT [Dper_GL22911]
   KEGG R00410

2. Acetyl-CoA:acetyl-CoA C-acetyltransferase, EC 2.3.1.16, 2.3.1.9
   CoA + acetoacetyl-CoA(4-) ⇌ 2 acetyl-CoA(4-)  (intracellular)
   Genes: Acat1 [Dper_GL14584] or Acat2 [Dper_GL16175]
   KEGG R00238

3. acetyl-CoA:acetoacetyl-CoA C-acetyltransferase (thioester-hydrolysing, carboxymethyl-forming), EC 2.3.3.10, 4.1.3.5
   H(+) + CoA + (3S)-3-hydroxy-3-methylglutaryl-CoA(5-) ⇌ acetoacetyl-CoA(4-) + H2O + acetyl-CoA(4-)  (intracellular)
   Genes: LOC6590096 [Dper_GL10732]
   KEGG R01978

4. (S)-3-hydroxy-3-methylglutaryl-CoA acetoacetate-lyase (acetyl-CoA-forming), EC 4.1.3.4
   acetoacetate + acetyl-CoA(4-) ⇌ (3S)-3-hydroxy-3-methylglutaryl-CoA(5-)  (intracellular)
   Genes: LOC6593418 [Dper_GL26197]
   KEGG R01360

5. (S)-3-Hydroxy-3-methylglutaryl-CoA hydro-lyase (trans-3-methylglutaconyl-CoA-forming), EC 4.2.1.18
   H2O + 3-methylglutaconyl-CoA ⇌ (3S)-3-hydroxy-3-methylglutaryl-CoA(5-)  (intracellular)
   Genes: LOC6590800 [Dper_GL11030]
   KEGG R02085

6. acetyl-CoA:propanoyl-CoA 2-C-acetyltransferase, EC 2.3.1.16, 2.3.1.9
   CoA + 2-methylacetoacetyl-CoA(4-) ⇌ acetyl-CoA(4-) + propionyl-CoA(4-)  (intracellular)
   Genes: Mtpbeta [Dper_GL10924] or yip2 [Dper_GL18942]
   KEGG R00927

7. (S)-Methylmalonate semialdehyde:NAD+ oxidoreductase (CoA-propanoylating), EC 1.2.1.27
   CoA + NAD(+) + (S)-methylmalonate semialdehyde ⇌ NADH(2-) + CO(2) + propionyl-CoA(4-)  (intracellular)
   Genes: LOC6598146 [Dper_GL20166]
   KEGG R00935

8. R07603, EC 1.2.4.4
   2 H(+) + (S)-3-methyl-2-oxovalerate + Thiamine diphosphate ⇌ CO(2) + 2-Methyl-1-hydroxybutyl-TPP  (intracellular)
   Genes: BckdhB [Dper_GL21161] or BckdhA [Dper_GL22326]
   KEGG R07603

9. R07604, EC 1.2.4.4
   H(+) + [Dihydrolipoyllysine-residue (2-methylpropanoyl)transferase] S-(2-methylbutanoyl)dihydrolipoyllysine + Thiamine diphosphate ⇌ 2-Methyl-1-hydroxybutyl-TPP + Enzyme N6-(lipoyl)lysine  (intracellular)
   Genes: BckdhB [Dper_GL21161] or BckdhA [Dper_GL22326]
   KEGG R07604

10. enzyme N6-(dihydrolipoyl)lysine:NAD+ oxidoreductase, EC 1.8.1.4
   H(+) + NADH(2-) + Enzyme N6-(lipoyl)lysine ⇌ dihydrolipoylprotein + NAD(+)  (intracellular)
   Genes: LOC6598891 [Dper_GL22852] or LOC6594612 [Dper_GL11994] or Dper_GL20804
   KEGG R07618

11. (S)-2-methylbutanoyl-CoA:enzyme N6-(dihydrolipoyl)lysine S-(2-methylbutanoyl)transferase, EC 2.3.1.168
   dihydrolipoylprotein + 2-methylbutanoyl-CoA ⇌ CoA + [Dihydrolipoyllysine-residue (2-methylpropanoyl)transferase] S-(2-methylbutanoyl)dihydrolipoyllysine  (intracellular)
   Genes: Dbct [Dper_GL15179]
   KEGG R03174

12. 2-methylpropanoyl-CoA:enzyme N6-(dihydrolipoyl)lysine S-(2-methylpropanoyl)transferase, EC 2.3.1.168
   dihydrolipoylprotein + isobutyryl-CoA ⇌ CoA + [Dihydrolipoyllysine-residue (2-methylpropanoyl)transferase] S-(2-methylpropanoyl)dihydrolipoyllysine  (intracellular)
   Genes: Dbct [Dper_GL15179]
   KEGG R02662

13. R07600, EC 1.2.4.4
   H(+) + [Dihydrolipoyllysine-residue (2-methylpropanoyl)transferase] S-(2-methylpropanoyl)dihydrolipoyllysine + Thiamine diphosphate ⇌ 2-Methyl-1-hydroxypropyl-TPP + Enzyme N6-(lipoyl)lysine  (intracellular)
   Genes: BckdhB [Dper_GL21161] or BckdhA [Dper_GL22326]
   KEGG R07600

14. R07599, EC 1.2.4.4
   2 H(+) + 3-methyl-2-oxobutanoate + Thiamine diphosphate ⇌ CO(2) + 2-Methyl-1-hydroxypropyl-TPP  (intracellular)
   Genes: BckdhB [Dper_GL21161] or BckdhA [Dper_GL22326]
   KEGG R07599

15. R07601, EC 1.2.4.4
   2 H(+) + 4-methyl-2-oxopentanoate + Thiamine diphosphate ⇌ CO(2) + 3-Methyl-1-hydroxybutyl-TPP  (intracellular)
   Genes: BckdhB [Dper_GL21161] or BckdhA [Dper_GL22326]
   KEGG R07601

16. R07602, EC 1.2.4.4
   H(+) + [Dihydrolipoyllysine-residue (2-methylpropanoyl)transferase] S-(3-methylbutanoyl)dihydrolipoyllysine + Thiamine diphosphate ⇌ 3-Methyl-1-hydroxybutyl-TPP + Enzyme N6-(lipoyl)lysine  (intracellular)
   Genes: BckdhB [Dper_GL21161] or BckdhA [Dper_GL22326]
   KEGG R07602

17. 3-methylbutanoyl-CoA:enzyme N6-(dihydrolipoyl)lysine S-(3-methylbutanoyl)transferase, EC 2.3.1.168
   dihydrolipoylprotein + isovaleryl-CoA ⇌ CoA + [Dihydrolipoyllysine-residue (2-methylpropanoyl)transferase] S-(3-methylbutanoyl)dihydrolipoyllysine  (intracellular)
   Genes: Dbct [Dper_GL15179]
   KEGG R04097

18. (S)-Methylmalonate semialdehyde:NAD+ oxidoreductase, EC 1.2.1.3
   H2O + NAD(+) + (S)-methylmalonate semialdehyde ⇌ 2 H(+) + NADH(2-) + methylmalonate(2-)  (intracellular)
   Genes: Aldh7A1 [Dper_GL20912] or LOC6588193 [Dper_GL23630] or LOC6593373 [Dper_GL26144] or LOC6593374 [Dper_GL26145]
   KEGG R03869

19. (2S,3S)-3-hydroxy-2-methylbutanoyl-CoA:NAD+ oxidoreductase, EC 1.1.1.178, 1.1.1.35
   H(+) + NADH(2-) + 2-methylacetoacetyl-CoA(4-) ⇌ (2S,3S)-3-hydroxy-2-methylbutanoyl-CoA(4-) + NAD(+)  (intracellular)
   Genes: scu [Dper_GL14944]
   KEGG R04203

20. (2S,3S)-3-Hydroxy-2-methylbutanoyl-CoA hydro-liase, EC 4.2.1.17
   H2O + 2-methylbut-2-enoyl-CoA ⇌ (2S,3S)-3-hydroxy-2-methylbutanoyl-CoA(4-)  (intracellular)
   Genes: Echs1 [Dper_GL16995] or Mtpalpha [Dper_GL19219]
   KEGG R04204

21. 3-Hydroxy-2-methylpropanoate:NAD+ oxidoreductase, EC 1.1.1.31, 1.1.1.35
   3-hydroxy-2-isobutyrate + NAD(+) ⇌ H(+) + NADH(2-) + (S)-methylmalonate semialdehyde  (intracellular)
   Genes: LOC6591227 [Dper_GL11305]
   KEGG R05066

22. L-3-amino-isobutanoate:2-oxoglutarate aminotransferase, EC 2.6.1.22
   2-oxoglutarate + (S)-3-aminoisobutyric acid zwitterion ⇌ L-glutamate + (S)-methylmalonate semialdehyde  (intracellular)
   Genes: Gabat [Dper_GL11898]
   KEGG R04188

23. L-Valine:2-oxoglutarate aminotransferase, EC 2.6.1.42, 2.6.1.6
   3-methyl-2-oxobutanoate + L-glutamate ⇌ L-valine zwitterion + 2-oxoglutarate  (intracellular)
   Genes: Bcat [Dper_GL26922]
   KEGG R01214

24. L-Isoleucine:2-oxoglutarate aminotransferase, EC 2.6.1.42, 2.6.1.67
   2-oxoglutarate + L-isoleucine zwitterion ⇌ (S)-3-methyl-2-oxovalerate + L-glutamate  (intracellular)
   Genes: Bcat [Dper_GL26922]
   KEGG R02199

25. L-Isoleucine:oxygen oxidoreductase (deaminating), EC 1.4.3.2
   H2O + L-isoleucine zwitterion + dioxygen ⇌ NH4(+) + hydrogen peroxide + (S)-3-methyl-2-oxovalerate  (intracellular)
   Genes: Bcat [Dper_GL26922]
   KEGG R02197

26. L-leucine:NAD+ oxidoreductase (deaminating), EC 1.4.1.9
   H(+) + NADH(2-) + NH4(+) + 4-methyl-2-oxopentanoate ⇌ L-leucine zwitterion + H2O + NAD(+)  (intracellular)
   Genes: Bcat [Dper_GL26922]
   KEGG R01088

27. L-Leucine:2-oxoglutarate aminotransferase, EC 2.6.1.42, 2.6.1.6, 2.6.1.67
   4-methyl-2-oxopentanoate + L-glutamate ⇌ L-leucine zwitterion + 2-oxoglutarate  (intracellular)
   Genes: Bcat [Dper_GL26922]
   KEGG R01090

28. L-Valine:NAD+ oxidoreductase(deaminating), EC 1.4.1.23, 1.4.1.9
   H(+) + NADH(2-) + NH4(+) + 3-methyl-2-oxobutanoate ⇌ L-valine zwitterion + H2O + NAD(+)  (intracellular)
   Genes: Bcat [Dper_GL26922]
   KEGG R01434

29. 3-Methylcrotonoyl-CoA:carbon-dioxide ligase (ADP-forming), EC 6.4.1.4
   H(+) + ADP + phosphate + 3-methylglutaconyl-CoA ⇌ ATP + 3-methylbut-2-enoyl-CoA + bicarbonate  (intracellular)
   Genes: Mccc2 [Dper_GL11118] or Mccc1 [Dper_GL24188]
   KEGG R04138

30. 3-Hydroxyisopentyl-CoA hydro-lyase, EC 4.2.1.17
   H2O + 3-methylbut-2-enoyl-CoA ⇌ 3-hydroxyisovaleryl-CoA  (intracellular)
   Genes: Echs1 [Dper_GL16995] or Mtpalpha [Dper_GL19219]
   KEGG R04137

31. 3-methylbutanoyl-CoA:(acceptor) 2,3-oxidoreductase, EC 1.3.8.4, 1.3.8.7, 1.3.99.10, 1.3.99.3
   H(+) + isovaleryl-CoA + FAD ⇌ H(+) + FADH2 + 3-methylbut-2-enoyl-CoA  (intracellular)
   Genes: LOC6602478 [Dper_GL10298] or Mcad [Dper_GL25095]
   KEGG R04095

32. 2-methylpropanoyl-CoA:(acceptor) 2,3-oxidoreductase, EC 1.3.8.1, 1.3.8.7, 1.3.99.-, 1.3.99.12
   AH2 + methacrylyl-CoA ⇌ isobutyryl-CoA + an oxidized electron acceptor  (intracellular)
   Genes: LOC6595810 [Dper_GL25250] or Mcad [Dper_GL25095] or Arc42 [Dper_GL12205]
   KEGG R02661

33. (S)-2-methylbutanoyl-CoA:acceptor 2,3-oxidoreductase, EC 1.3.8.1, 1.3.8.7, 1.3.99.12, 1.3.99.2, 1.3.99.3
   AH2 + 2-methylbut-2-enoyl-CoA ⇌ 2-methylbutanoyl-CoA + an oxidized electron acceptor  (intracellular)
   Genes: LOC6595810 [Dper_GL25250] or Mcad [Dper_GL25095] or Arc42 [Dper_GL12205]
   KEGG R03172

34. (S)-3-Hydroxyisobutyryl-CoA hydro-lyase, EC 4.2.1.17
   H2O + methacrylyl-CoA ⇌ (S)-3-hydroxyisobutyryl-CoA  (intracellular)
   Genes: Echs1 [Dper_GL16995] or Mtpalpha [Dper_GL19219]
   KEGG R04224

35. (S)-3-Hydroxyisobutyryl-CoA hydrolase, EC 3.1.2.4
   H2O + (S)-3-hydroxyisobutyryl-CoA ⇌ H(+) + CoA + 3-hydroxy-2-isobutyrate  (intracellular)
   Genes: Hibch [Dper_GL13727]
   KEGG R05064